Organism: Aliidiomarina haloalkalitolerans. Proteins placed by automatic annotation (unreviewed entries).

Sub-pathway: GMP from XMP (L-Gln route)
Step 1 of 1: GMP synthase (glutamine-hydrolyzing) (EC 6.3.5.2). Genes: guaA (CWE06_11435, A0A432VQ47)
  XMP + L-glutamine + ATP + H2O = GMP + L-glutamate + AMP + diphosphate + 2 H(+) [RHEA:11680]

Pathway: GMP biosynthesis (purine metabolism) in Aliidiomarina haloalkalitolerans.
